MapMan bin: Protein biosynthesis > organelle machinery > plastidial ribosome > plastidial ribosome-associated proteins > ribosome biogenesis factor (PAC)
Species: Actinidia chinensis
Database: MapMan bin assignment (PLAZA 5.0)
Identifier: 17.7.2.3.2
Parent bin: Protein biosynthesis > organelle machinery > plastidial ribosome > plastidial ribosome-associated proteins

Genes assigned to this bin (2):
- Actinidia21099
- Actinidia24878
